Fatty acid biosynthesis in Oryza nivara

Class: Lipid metabolism. Proteins placed by automatic annotation (unreviewed entries).

Member: 3-oxoacyl-[acyl-carrier-protein] reductase (EC 1.1.1.100). Genes: ONIVA02G19080 (A0A0E0G6Y8), ONIVA09G08690 (A0A0E0IJ44)
  a (3R)-hydroxyacyl-[ACP] + NADP(+) = a 3-oxoacyl-[ACP] + NADPH + H(+) [RHEA:17397]
Member: very-long-chain 3-oxoacyl-CoA synthase (EC 2.3.1.199). Genes: ONIVA02G09610 (A0A0E0G3J1), ONIVA03G10980 (A0A0E0GJN3), ONIVA05G28080 (A0A0E0HIL6), ONIVA06G23870 (A0A0E0HT50), ONIVA07G01870 (A0A0E0HWP3), ONIVA11G18140 (A0A0E0J3Q7)
  a very-long-chain acyl-CoA + malonyl-CoA + H(+) = a very-long-chain 3-oxoacyl-CoA + CO2 + CoA [RHEA:32727]
Member: very-long-chain (3R)-3-hydroxyacyl-CoA dehydratase (EC 4.2.1.134). Genes: ONIVA01G03570 (A0A0E0FG93), ONIVA01G03580 (A0A0E0FG96), ONIVA04G04090 (A0A0E0GYC0), ONIVA05G20180 (A0A0E0HFK8), ONIVA06G17230 (A0A0E0HQP6)
  a very-long-chain (3R)-3-hydroxyacyl-CoA = a very-long-chain (2E)-enoyl-CoA + H2O [RHEA:45812]
Other members. Genes: ONIVA01G03610 (A0A0E0FG99), ONIVA01G20620 (A0A0E0FMK7), ONIVA02G34480 (A0A0E0GCR0), ONIVA02G39740 (A0A0E0GEQ8), ONIVA03G04450 (A0A0E0GH59), ONIVA03G05960 (A0A0E0GHR4), ONIVA03G21120 (A0A0E0GNC9), ONIVA03G21280 (A0A0E0GNE5), ONIVA03G21290 (A0A0E0GNE6), ONIVA04G00580 (A0A0E0GX62), ONIVA06G11570 (A0A0E0HNP6), ONIVA06G11630 (A0A0E0HNQ2), ONIVA06G11640 (A0A0E0HNQ3), ONIVA09G06380 (A0A0E0II91), ONIVA09G17820 (A0A0E0IMI3), ONIVA10G09390 (A0A0E0IS41), ONIVA10G13160 (A0A0E0ITH1)
